Pentose phosphate pathway - Enterobacter mori
KEGG pathway emor00030
Organism: Enterobacter mori (Prokaryotes > Bacteria > Enterobacteria > Enterobacter)
Derived from the reference map by orthology, which does not show that the pathway is active here.
Class: Metabolism > Carbohydrate metabolism

[Pentose phosphate pathway (Pentose phosphate cycle) (module M00004, complete in this genome)]
(1) beta-D-Glucose 6-phosphate => D-Glucono-1,5-lactone 6-phosphate. beta-D-Glucose 6-phosphate + NADP+ <=> D-Glucono-1,5-lactone 6-phosphate + NADPH + H+ (R02736, EC 1.1.1.363, 1.1.1.49). Catalysed by glucose-6-phosphate 1-dehydrogenase: zwf (L6Y89_13000). Alternatively: beta-D-Glucose 6-phosphate + NAD+ <=> D-Glucono-1,5-lactone 6-phosphate + NADH + H+ (R10907, EC 1.1.1.363). Catalysed by glucose-6-phosphate 1-dehydrogenase: zwf.
(2) D-Glucono-1,5-lactone 6-phosphate => 6-Phospho-D-gluconate. D-Glucono-1,5-lactone 6-phosphate + H2O <=> 6-Phospho-D-gluconate (R02035, EC 3.1.1.31). Catalysed by 6-phosphogluconolactonase: L6Y89_02330, pgl (L6Y89_06450).
(3) 6-Phospho-D-gluconate => D-Ribulose 5-phosphate. 6-Phospho-D-gluconate + NADP+ <=> D-Ribulose 5-phosphate + CO2 + NADPH + H+ (R01528, EC 1.1.1.44). Catalysed by 6-phosphogluconate dehydrogenase: gndA (L6Y89_14165). Alternatively: 6-Phospho-D-gluconate + NAD+ <=> D-Ribulose 5-phosphate + CO2 + NADH + H+ (R10221, EC 1.1.1.343). Catalysed by 6-phosphogluconate dehydrogenase: gndA.
(4) D-Ribulose 5-phosphate <=> D-Xylulose 5-phosphate (R01529, EC 5.1.3.1). Catalysed by ribulose-phosphate 3-epimerase: rpe (L6Y89_20475).
(5) From the product of step 3: D-Ribulose 5-phosphate <=> D-Ribose 5-phosphate. D-Ribose 5-phosphate <=> D-Ribulose 5-phosphate (R01056, EC 5.3.1.6). Catalysed by ribose 5-phosphate isomerase A: rpiA (L6Y89_17945).
(6) D-Ribose 5-phosphate + D-Xylulose 5-phosphate <=> Sedoheptulose 7-phosphate + D-Glyceraldehyde 3-phosphate. Sedoheptulose 7-phosphate + D-Glyceraldehyde 3-phosphate <=> D-Ribose 5-phosphate + D-Xylulose 5-phosphate (R01641, EC 2.2.1.1). Catalysed by transketolase: L6Y89_15225, L6Y89_15230, tkt (L6Y89_15705), tkt (L6Y89_17985).
(7) Sedoheptulose 7-phosphate + D-Glyceraldehyde 3-phosphate <=> D-Erythrose 4-phosphate + D-Fructose 6-phosphate (R08575, EC 2.2.1.2). Catalysed by transaldolase: tal (L6Y89_03195), tal (L6Y89_15700).
(8) D-Erythrose 4-phosphate + D-Xylulose 5-phosphate <=> D-Fructose 6-phosphate + D-Glyceraldehyde 3-phosphate. D-Fructose 6-phosphate + D-Glyceraldehyde 3-phosphate <=> D-Erythrose 4-phosphate + D-Xylulose 5-phosphate (R01067, EC 2.2.1.1). Catalysed by transketolase: L6Y89_15225, L6Y89_15230, tkt.
(9) D-Fructose 6-phosphate <=> alpha-D-Glucose 6-phosphate. alpha-D-Glucose 6-phosphate <=> D-Fructose 6-phosphate (R13199, EC 5.3.1.9). Catalysed by glucose-6-phosphate isomerase: pgi (L6Y89_01265).
(10) alpha-D-Glucose 6-phosphate <=> beta-D-Glucose 6-phosphate (R02739, EC 5.3.1.9). Catalysed by glucose-6-phosphate isomerase: pgi.

[Entner-Doudoroff pathway, glucose-6P => glyceraldehyde-3P + pyruvate (module M00008, complete in this genome)]
(1) beta-D-Glucose 6-phosphate => D-Glucono-1,5-lactone 6-phosphate. Reaction R02736 (zwf), as in step 1 of module M00004.
(2) D-Glucono-1,5-lactone 6-phosphate => 6-Phospho-D-gluconate. Reaction R02035 (L6Y89_02330, pgl), as in step 2 of module M00004.
(3) 6-Phospho-D-gluconate => 2-Dehydro-3-deoxy-6-phospho-D-gluconate. 6-Phospho-D-gluconate <=> 2-Dehydro-3-deoxy-6-phospho-D-gluconate + H2O (R02036, EC 4.2.1.12). Catalysed by phosphogluconate dehydratase: edd (L6Y89_12995).
(4) 2-Dehydro-3-deoxy-6-phospho-D-gluconate <=> D-Glyceraldehyde 3-phosphate + Pyruvate (R05605, EC 4.1.2.14). Catalysed by 2-dehydro-3-deoxyphosphogluconate aldolase / (4S)-4-hydroxy-2-oxoglutarate aldolase: kdgA (L6Y89_12990).

[Formaldehyde assimilation, ribulose monophosphate pathway (module M00345, partly present)]
(1) D-Ribulose 5-phosphate + Formaldehyde <=> D-arabino-Hex-3-ulose 6-phosphate. Reaction R05338. No gene is listed for this step.
(2) D-arabino-Hex-3-ulose 6-phosphate <=> D-Fructose 6-phosphate. Reaction R05339. No gene is listed for this step.
(3) D-Fructose 6-phosphate => D-Fructose 1,6-bisphosphate. ATP + D-Fructose 6-phosphate <=> ADP + D-Fructose 1,6-bisphosphate (R00756, EC 2.7.1.11). Catalysed by 6-phosphofructokinase 1: pfkA (L6Y89_21805); 6-phosphofructokinase 2: pfkB (L6Y89_08820).
(4) D-Fructose 1,6-bisphosphate <=> D-Glyceraldehyde 3-phosphate. D-Fructose 1,6-bisphosphate <=> Glycerone phosphate + D-Glyceraldehyde 3-phosphate (R01068, EC 4.1.2.13). Catalysed by fructose-bisphosphate aldolase, class II: L6Y89_01530, fbaA (L6Y89_17970); fructose-bisphosphate aldolase, class I: fbaB (L6Y89_14435).

[Further reactions]
* D-Ribose 5-phosphate <=> 5-Phospho-alpha-D-ribose 1-diphosphate. ATP + D-Ribose 5-phosphate <=> AMP + 5-Phospho-alpha-D-ribose 1-diphosphate (R01049, EC 2.7.6.1). Catalysed by ribose-phosphate pyrophosphokinase: prs (L6Y89_12385).
* 2-Dehydro-3-deoxy-D-gluconate => 2-Dehydro-3-deoxy-6-phospho-D-gluconate. ATP + 2-Dehydro-3-deoxy-D-gluconate <=> ADP + 2-Dehydro-3-deoxy-6-phospho-D-gluconate (R01541, EC 2.7.1.45). Catalysed by 2-dehydro-3-deoxygluconokinase: L6Y89_00945, L6Y89_21145.
* D-Fructose 1,6-bisphosphate => D-Fructose 6-phosphate. D-Fructose 1,6-bisphosphate + H2O <=> D-Fructose 6-phosphate + Orthophosphate (R00762, EC 3.1.3.11). Catalysed by fructose-1,6-bisphosphatase II: glpX (L6Y89_21765); fructose-1,6-bisphosphatase I: fbp (L6Y89_02260).
* alpha-D-Glucose 6-phosphate <=> beta-D-Fructose 6-phosphate (R02740, EC 5.3.1.9). Catalysed by glucose-6-phosphate isomerase: pgi.
* D-Gluconic acid => 6-Phospho-D-gluconate. ATP + D-Gluconic acid <=> ADP + 6-Phospho-D-gluconate (R01737, EC 2.7.1.12). Catalysed by gluconokinase: gntK (L6Y89_20690).
* D-Gluconic acid <=> 2-Keto-D-gluconic acid. D-Gluconic acid + NADP+ <=> 2-Keto-D-gluconic acid + NADPH + H+ (R01739, EC 1.1.1.215). Catalysed by glyoxylate/hydroxypyruvate/2-ketogluconate reductase: ghrB (L6Y89_00935).
* D-Glycerate => 2-Phospho-D-glycerate. D-Glycerate + ATP <=> 2-Phospho-D-glycerate + ADP (R08572, EC 2.7.1.165). Catalysed by glycerate 2-kinase: L6Y89_11375.
* D-Ribose <=> D-Ribose 5-phosphate. ATP + D-Ribose <=> ADP + D-Ribose 5-phosphate (R01051, EC 2.7.1.15). Catalysed by ribokinase: rbsK (L6Y89_22155).
* alpha-D-Ribose 1-phosphate <=> D-Ribose 5-phosphate (R01057, EC 5.4.2.2, 5.4.2.7). Catalysed by phosphoglucomutase: pgm (L6Y89_06140); phosphopentomutase: deoB (L6Y89_03050).
* 2-Deoxy-D-ribose 1-phosphate <=> 2-Deoxy-D-ribose 5-phosphate (R02749, EC 5.4.2.7). Catalysed by phosphopentomutase: deoB.
* 2-Deoxy-D-ribose 5-phosphate <=> D-Glyceraldehyde 3-phosphate. 2-Deoxy-D-ribose 5-phosphate <=> D-Glyceraldehyde 3-phosphate + Acetaldehyde (R01066, EC 4.1.2.4). Catalysed by deoxyribose-phosphate aldolase: deoC (L6Y89_03040).
* Deoxyribose <=> 2-Deoxy-D-ribose 5-phosphate. 2-Deoxy-D-ribose 5-phosphate + ADP <=> Deoxyribose + ATP (R02750, EC 2.7.1.15). Catalysed by ribokinase: rbsK.
* D-Glucose => D-Glucono-1,5-lactone. D-Glucose + Ubiquinone <=> D-Glucono-1,5-lactone + Ubiquinol (R06620, EC 1.1.5.2). Catalysed by quinoprotein glucose dehydrogenase: L6Y89_03680.
* D-Ribose 1,5-bisphosphate => 5-Phospho-alpha-D-ribose 1-diphosphate. D-Ribose 1,5-bisphosphate + ATP <=> 5-Phospho-alpha-D-ribose 1-diphosphate + ADP (R06836, EC 2.7.4.23). Catalysed by ribose 1,5-bisphosphokinase: phnN (L6Y89_01575).

[Modules complete in this genome]
* Glucuronate degradation, glucuronate => pyruvate + glyceraldehyde-3P (M00061)
* Pentose phosphate pathway (Pentose phosphate cycle) (M00004)
* PRPP biosynthesis, ribose-5P => PRPP (M00005)
* Pentose phosphate pathway, oxidative phase, glucose-6P => ribulose-5P (M00006)
* Pentose phosphate pathway, non-oxidative phase, fructose-6P => ribose-5P (M00007)
* Entner-Doudoroff pathway, glucose-6P => glyceraldehyde-3P + pyruvate (M00008)
* Galacturonate degradation, bacteria, galacturonate => pyruvate + glyceraldehyde-3P (M00631)
